Vitamin B6 metabolism - Kazachstania africana
KEGG pathway kaf00750
Organism: Kazachstania africana (Eukaryotes > Fungi > Ascomycetes > Saccharomycetes)
Genes are placed on KEGG's reference pathway by orthology. The organism may not use every step.
Class: Metabolism > Metabolism of cofactors and vitamins

[Reactions]
2-Oxo-3-hydroxy-4-phosphobutanoate <=> O-Phospho-4-hydroxy-L-threonine. O-Phospho-4-hydroxy-L-threonine + 2-Oxoglutarate <=> 2-Oxo-3-hydroxy-4-phosphobutanoate + L-Glutamate (R05085, EC 2.6.1.52). Catalysed by phosphoserine aminotransferase: KAFR0G02400 (KAFR_0G02400).
Pyridoxine phosphate => Pyridoxal phosphate. Pyridoxine phosphate + Oxygen <=> Hydrogen peroxide + Pyridoxal phosphate (R00278, EC 1.4.3.5). Catalysed by pyridoxamine 5'-phosphate oxidase: KAFR0C00660 (KAFR_0C00660), KAFR0F03690 (KAFR_0F03690).
O-Phospho-4-hydroxy-L-threonine => 4-Hydroxy-L-threonine. O-Phospho-4-hydroxy-L-threonine + H2O <=> 4-Hydroxy-L-threonine + Orthophosphate (R05086, EC 4.2.3.1). Catalysed by threonine synthase: KAFR0J02530 (KAFR_0J02530).
Pyridoxine <=> Pyridoxal. Pyridoxine + NADP+ <=> Pyridoxal + NADPH + H+ (R01708, EC 1.1.1.65). Catalysed by pyridoxine 4-dehydrogenase: KAFR0A05360 (KAFR_0A05360).
Pyridoxal => Pyridoxal phosphate. ATP + Pyridoxal <=> ADP + Pyridoxal phosphate (R00174, EC 2.7.1.35). Catalysed by pyridoxine kinase: KAFR0E00570 (KAFR_0E00570).
Pyridoxine <=> Pyridoxal. Pyridoxine + Oxygen <=> Pyridoxal + Hydrogen peroxide (R01711, EC 1.4.3.5). Catalysed by pyridoxamine 5'-phosphate oxidase: KAFR0C00660, KAFR0F03690.
Pyridoxine => Pyridoxine phosphate. ATP + Pyridoxine <=> ADP + Pyridoxine phosphate (R01909, EC 2.7.1.35). Catalysed by pyridoxine kinase: KAFR0E00570.
Pyridoxamine phosphate => Pyridoxal phosphate. Pyridoxamine phosphate + H2O + Oxygen <=> Pyridoxal phosphate + Ammonia + Hydrogen peroxide (R00277, EC 1.4.3.5). Catalysed by pyridoxamine 5'-phosphate oxidase: KAFR0C00660, KAFR0F03690.
Pyridoxamine <=> Pyridoxal. Pyridoxamine + H2O + Oxygen <=> Pyridoxal + Ammonia + Hydrogen peroxide (R01710, EC 1.4.3.5). Catalysed by pyridoxamine 5'-phosphate oxidase: KAFR0C00660, KAFR0F03690.
Pyridoxamine => Pyridoxamine phosphate. ATP + Pyridoxamine <=> ADP + Pyridoxamine phosphate (R02493, EC 2.7.1.35). Catalysed by pyridoxine kinase: KAFR0E00570.
